Murein Recycling in Actibacterium atlanticum 22II S11 z10
Subsystem of EMBL GEMs Actibacterium atlanticum 22II S11 z10, a genome-scale metabolic model of Actibacterium atlanticum 22II S11 z10. It holds 28 reactions and 17 genes.
The model file names no subsystems; reactions are grouped by the subsystem or pathway that their identifiers have in BiGG, VMH, KEGG or MetaCyc, so a group may be only a fragment of its pathway.

reaction | equation | compartment | EC | gene rule | PMID
Murein D,D-endopeptidase (murein5px4p) (periplasm) | H2O + Two disacharide linked murein units, pentapeptide crosslinked tetrapeptide (A2pm->D-ala) (middle of chain) => Two linked disacharide pentapeptide and tetrapeptide murein units (uncrosslinked, middle of chain) | periplasm | - | WP_035249883.1 or WP_035250604.1 | -
Murein D,D-endopeptidase (murein4px4px4p) (periplasm) | H2O + Three disacharide linked murein units (tetrapeptide crosslinked tetrapeptide (A2pm->D-ala) & tetrapeptide corsslinked tetrapeptide (A2pm->D-ala)) (middle of chain) => Three disacharide linked murein units (tetrapeptide crosslinked tetrapeptide (A2pm->D-ala), one uncrosslinked tetrapaptide) (middle of chain) | periplasm | - | WP_035249883.1 or WP_035250604.1 | -
Murein lytic transglycosylase (murein4px4p4p) (periplasm) | Three disacharide linked murein units (tetrapeptide crosslinked tetrapeptide (A2pm->D-ala), one uncrosslinked tetrapaptide) (middle of chain) => N-Acetyl-D-glucosamine(anhydrous)N-Acetylmuramyl-tetrapeptide + Two disacharide linked murein units, tetrapeptide corsslinked tetrapeptide (A2pm->D-ala) (middle of chain) | periplasm | - | WP_035249527.1 or WP_035249718.1 or WP_035250011.1 or WP_035252601.1 | -
N-Acetyl-D-glucosamine(anhydrous)N-Acetylmuramyl-tetrapeptide amidase (periplasm) | N-Acetyl-D-glucosamine(anhydrous)N-Acetylmuramyl-tetrapeptide + H2O => L-alanine-D-glutamate-meso-2,6-diaminoheptanedioate-D-alanine + N-Acetyl-D-glucosamine(anhydrous)N-Acetylmuramic acid | periplasm | - | WP_035247031.1 | -
Tetrapeptide (LalaDgluMdapDala) transport via ABC system (periplasm) | ATP [cytosol] + H2O [cytosol] + L-alanine-D-glutamate-meso-2,6-diaminoheptanedioate-D-alanine [periplasm] => L-alanine-D-glutamate-meso-2,6-diaminoheptanedioate-D-alanine [cytosol] + ADP [cytosol] + H+ [cytosol] + Phosphate [cytosol] | several | - | - | -
Tetrapeptide L,D-carboxypeptidase | L-alanine-D-glutamate-meso-2,6-diaminoheptanedioate-D-alanine + H2O => L-alanine-D-glutamate-meso-2,6-diaminoheptanedioate + D-Alanine | cytosol | - | - | -
L-alanyl-gamma-D-glutamyl-meso-diaminopimelate hydrolase | L-alanine-D-glutamate-meso-2,6-diaminoheptanedioate + H2O => Meso-2,6-Diaminoheptanedioate + L-alanine-D-glutamate | cytosol | - | - | -
L-alanyl-gamma-glutamate epimerase | L-alanine-D-glutamate <=> L-alanine-L-glutamate | cytosol | 5.1.1.20 | WP_035252409.1 | -
L-alanyl-gamma-L-glutamate peptidase | L-alanine-L-glutamate + H2O => L-Alanine + L-Glutamate | cytosol | 3.4.13.18 | - | -
GlcNAc-anhMurNAc tetrapeptide transport in via proton symport (periplasm) | N-Acetyl-D-glucosamine(anhydrous)N-Acetylmuramyl-tetrapeptide [periplasm] + H+ [periplasm] => N-Acetyl-D-glucosamine(anhydrous)N-Acetylmuramyl-tetrapeptide [cytosol] + H+ [cytosol] | several | - | - | -
N-Acetyl-D-glucosamine(anhydrous)N-Acetylmuramyl-tetrapeptide amidase | N-Acetyl-D-glucosamine(anhydrous)N-Acetylmuramyl-tetrapeptide + H2O => L-alanine-D-glutamate-meso-2,6-diaminoheptanedioate-D-alanine + N-Acetyl-D-glucosamine(anhydrous)N-Acetylmuramic acid | cytosol | - | WP_051598171.1 | -
N-Acetyl-D-glucosamine(anhydrous)N-Acetylmuramyl beta -1,4-N-acetylglucosaminidase | N-Acetyl-D-glucosamine(anhydrous)N-Acetylmuramic acid + H2O => N-Acetyl-D-glucosamine + 1,6-anhydrous-N-Acetylmuramate | cytosol | - | WP_035247932.1 | -
N-acetylglucosamine kinase | N-Acetyl-D-glucosamine + ATP => N-Acetyl-D-glucosamine 6-phosphate + ADP + H+ | cytosol | 2.7.1.59 | - | -
1,6-anhydrous-N-Acetylmuramate kinase | 1,6-anhydrous-N-Acetylmuramate + ATP + H2O => N-acetylmuramate 6-phosphate + ADP + H+ | cytosol | - | WP_035251398.1 | -
N-Acetyl-D-glucosamine(anhydrous)N-Acetylmuramyl-tetrapeptide beta -1,4-N-acetylglucosaminidase | N-Acetyl-D-glucosamine(anhydrous)N-Acetylmuramyl-tetrapeptide + H2O => N-Acetyl-D-glucosamine + 1,6-anhydrous-N-Acetylmuramyl-tetrapeptide | cytosol | - | WP_035247932.1 | -
Anhydrous-N-Acetylmuramyl-tetrapeptide amidase | 1,6-anhydrous-N-Acetylmuramyl-tetrapeptide + H2O => L-alanine-D-glutamate-meso-2,6-diaminoheptanedioate-D-alanine + 1,6-anhydrous-N-Acetylmuramate | cytosol | - | WP_051598171.1 | -
Murein D,D-endopeptidase (murein4px4p) (periplasm) | H2O + Two disacharide linked murein units, tetrapeptide corsslinked tetrapeptide (A2pm->D-ala) (middle of chain) => Two linked disacharide tetrapeptide murein units (uncrosslinked, middle of chain) | periplasm | - | WP_035249883.1 or WP_035250604.1 | -
Murein lytic transglycosylase (murein4p4p) (periplasm) | Two linked disacharide tetrapeptide murein units (uncrosslinked, middle of chain) => 2 N-Acetyl-D-glucosamine(anhydrous)N-Acetylmuramyl-tetrapeptide | periplasm | - | WP_035249527.1 or WP_035249718.1 or WP_035250011.1 or WP_035252601.1 | -
Murein L,D-endopeptidase (murein3px3p) (periplasm) | H2O + Two disacharide linked murein units, tripeptide crosslinked tripeptide (A2pm->A2pm) (middle of chain) => Two linked disacharide tripeptide murein units (uncrosslinked, middle of chain) | periplasm | - | WP_035247025.1 or WP_035249784.1 or WP_035253321.1 or WP_035253404.1 or WP_051597998.1 or WP_081806388.1 | -
Murein lytic transglycosylase (murein3p3p) (periplasm) | Two linked disacharide tripeptide murein units (uncrosslinked, middle of chain) => 2 N-Acetyl-D-glucosamine(anhydrous)N-Acetylmuramyl-tripeptide | periplasm | - | WP_035249527.1 or WP_035249718.1 or WP_035250011.1 or WP_035252601.1 | -
N-Acetyl-D-glucosamine(anhydrous)N-Acetylmuramyl-tripeptide amidase (periplasm) | N-Acetyl-D-glucosamine(anhydrous)N-Acetylmuramyl-tripeptide + H2O => L-alanine-D-glutamate-meso-2,6-diaminoheptanedioate + N-Acetyl-D-glucosamine(anhydrous)N-Acetylmuramic acid | periplasm | - | WP_035247031.1 | -
Tripeptide (LalaDgluMdap) transport via ABC system (periplasm) | ATP [cytosol] + H2O [cytosol] + L-alanine-D-glutamate-meso-2,6-diaminoheptanedioate [periplasm] => L-alanine-D-glutamate-meso-2,6-diaminoheptanedioate [cytosol] + ADP [cytosol] + H+ [cytosol] + Phosphate [cytosol] | several | - | - | -
GlcNAc-anhMurNAc tripeptide transport in via proton symport (periplasm) | N-Acetyl-D-glucosamine(anhydrous)N-Acetylmuramyl-tripeptide [periplasm] + H+ [periplasm] => N-Acetyl-D-glucosamine(anhydrous)N-Acetylmuramyl-tripeptide [cytosol] + H+ [cytosol] | several | - | - | -
N-Acetyl-D-glucosamine(anhydrous)N-Acetylmuramyl-tripeptide amidase | N-Acetyl-D-glucosamine(anhydrous)N-Acetylmuramyl-tripeptide + H2O => L-alanine-D-glutamate-meso-2,6-diaminoheptanedioate + N-Acetyl-D-glucosamine(anhydrous)N-Acetylmuramic acid | cytosol | - | WP_051598171.1 | -
N-Acetyl-D-glucosamine(anhydrous)N-Acetylmuramyl-tripeptide beta -1,4-N-acetylglucosaminidase | N-Acetyl-D-glucosamine(anhydrous)N-Acetylmuramyl-tripeptide + H2O => N-Acetyl-D-glucosamine + 1,6-anhydrous-N-Acetylmuramyl-tripeptide | cytosol | - | WP_035247932.1 | -
Anhydrous-N-Acetylmuramyl-tripeptide amidase | 1,6-anhydrous-N-Acetylmuramyl-tripeptide + H2O => L-alanine-D-glutamate-meso-2,6-diaminoheptanedioate + 1,6-anhydrous-N-Acetylmuramate | cytosol | - | WP_051598171.1 | -
Murein L,D-endopeptidase (murein5px3p) (periplasm) | H2O + Two disacharide linked murein units, pentapeptide corsslinked tripeptide (A2pm->A2pm) (middle of chain) => Two linked disacharide pentapeptide and tripeptide murein units (uncrosslinked, middle of chain) | periplasm | - | WP_035247025.1 or WP_035249784.1 or WP_035253321.1 or WP_035253404.1 or WP_051597998.1 or WP_081806388.1 | -
Murein lytic transglycosylase (murein4p3p) (periplasm) | Two linked disacharide tetrapeptide and tripeptide murein units (uncrosslinked, middle of chain) => N-Acetyl-D-glucosamine(anhydrous)N-Acetylmuramyl-tripeptide + N-Acetyl-D-glucosamine(anhydrous)N-Acetylmuramyl-tetrapeptide | periplasm | - | WP_035249527.1 or WP_035249718.1 or WP_035250011.1 or WP_035252601.1 | -